FLNA: predicted functional interactions
Reactome functional interaction network. Organism: Homo sapiens.

- FLNA has a predicted functional interaction (classifier score) with ACTC1 (0.92), ANXA2 (0.90), CAPZA1 (0.88), CAPZB (0.88), CCT8 (0.88), CTTN (0.89), DDB1 (0.88), ECT2 (0.91), FLNB (0.89), FLNC (0.89), HDAC1 (0.88), HDAC2 (0.88), HSP90AA1 (0.88), HSP90AB1 (0.88), HSPA1A (0.88), HSPA5 (0.88), IQCB1 (0.91), ITGB3 (0.94), JUP (0.88), KDM1A (0.88), KIF14 (0.88), LMNA (0.88), MYH9 (0.95), NPM1 (0.88), NRP1 (0.91), PLEC (0.88), PRKDC (0.88), SEPTIN7 (0.88), SPTAN1 (0.92), SPTBN1 (0.95), SRC (0.90), TUBA1A (0.89), YWHAZ (0.88).